MapMan bin: RNA processing > mRNA silencing > miRNA pathway > pri-miRNA recruitment factor (STV1)
Species: Actinidia chinensis
Database: MapMan bin assignment (PLAZA 5.0)
Identifier: 16.9.2.3
Parent bin: RNA processing > mRNA silencing > miRNA pathway

Genes assigned to this bin (4):
Actinidia02033, Actinidia11317, Actinidia31812, Actinidia39865
